Propanoate metabolism in Bacillus thuringiensis ERR2230164
Subsystem of AGORA2 Bacillus thuringiensis ERR2230164, a genome-scale metabolic model of Bacillus thuringiensis ERR2230164, version 2.01. It holds 9 reactions and 22 genes.

1. Acetoacetyl Coenzyme A:Acetate Coa-Transferase, EC 6.2.1.16
   Acetoacetate + ATP + CoA → Acetoacetyl-CoA + AMP + Diphosphate  (cytosol)
   Genes: (ERR2230164.contigs.RAST.CDS.3720 or ERR2230164.contigs.RAST.CDS.6504 or ERR2230164.contigs.RAST.CDS.721 or ERR2230164.contigs.RAST.CDS.5873 or ERR2230164.contigs.RAST.CDS.2487 or ERR2230164.contigs.RAST.CDS.2461 or ERR2230164.contigs.RAST.CDS.2611 or ERR2230164.contigs.RAST.CDS.6696 or ERR2230164.contigs.RAST.CDS.2597 or ERR2230164.contigs.RAST.CDS.2602 or ERR2230164.contigs.RAST.CDS.2595 or ERR2230164.contigs.RAST.CDS.2060 or ERR2230164.contigs.RAST.CDS.2175) and ERR2230164.contigs.RAST.CDS.672

2. 2-Oxobutanoate formate lyase, EC 2.3.1.54
   2-Oxobutanoate + CoA → Formate + Propanoyl-CoA  (cytosol)
   Genes: ERR2230164.contigs.RAST.CDS.6233

3. 2-Methylcitrate Synthase, EC 2.3.3.5
   H2O + Oxaloacetate + Propanoyl-CoA → 2-methylcitrate(3-) + CoA + H+  (cytosol)
   Genes: ERR2230164.contigs.RAST.CDS.5122

4. 2-methylcitrate dehydratase, EC 4.2.1.79
   2-methylcitrate(3-) → (Z)-but-2-ene-1,2,3-tricarboxylate + H2O  (cytosol)
   Genes: ERR2230164.contigs.RAST.CDS.5123

5. 2-Methylisocitrate Dehydratase, EC 4.2.1.99
   (Z)-but-2-ene-1,2,3-tricarboxylate + H2O ⇌ (2S,3R)-3-hydroxybutane-1,2,3-tricarboxylate  (cytosol)
   Genes: ERR2230164.contigs.RAST.CDS.2449

6. methylisocitrate lyase, EC 4.1.3.30
   (2S,3R)-3-hydroxybutane-1,2,3-tricarboxylate ⇌ Pyruvate + Succinate  (cytosol)
   Genes: ERR2230164.contigs.RAST.CDS.5124

7. Phosphate acetyltransferase, EC 2.3.1.8
   phosphate + Propanoyl-CoA → CoA + Propanoyl phosphate  (cytosol)
   Genes: ERR2230164.contigs.RAST.CDS.3196

8. Propionate kinase, EC 2.7.2.1
   ADP + Propanoyl phosphate ⇌ ATP + Propionate  (cytosol)
   Genes: ERR2230164.contigs.RAST.CDS.4407

9. Acetate Coenzyme A Ligase (ADP-Forming), EC 6.2.1.13
   ATP + CoA + Propionate → ADP + phosphate + Propanoyl-CoA  (cytosol)
   Genes: ERR2230164.contigs.RAST.CDS.4376 and unknown gene

Genes: ERR2230164.contigs.RAST.CDS.3720, ERR2230164.contigs.RAST.CDS.6504, ERR2230164.contigs.RAST.CDS.721, ERR2230164.contigs.RAST.CDS.5873, ERR2230164.contigs.RAST.CDS.2487, ERR2230164.contigs.RAST.CDS.2461, ERR2230164.contigs.RAST.CDS.2611, ERR2230164.contigs.RAST.CDS.6696, ERR2230164.contigs.RAST.CDS.2597, ERR2230164.contigs.RAST.CDS.2602, ERR2230164.contigs.RAST.CDS.2595, ERR2230164.contigs.RAST.CDS.2060, ERR2230164.contigs.RAST.CDS.2175, ERR2230164.contigs.RAST.CDS.672, ERR2230164.contigs.RAST.CDS.4376, ERR2230164.contigs.RAST.CDS.5123, ERR2230164.contigs.RAST.CDS.5124, ERR2230164.contigs.RAST.CDS.5122, ERR2230164.contigs.RAST.CDS.2449, ERR2230164.contigs.RAST.CDS.6233, ERR2230164.contigs.RAST.CDS.4407, ERR2230164.contigs.RAST.CDS.3196